L-cysteine biosynthesis in Aspergillus taichungensis

Class: Amino-acid biosynthesis. Proteins placed by automatic annotation (unreviewed entries).

Sub-pathway: L-cysteine from L-homocysteine and L-serine
Step 1 of 2: cystathionine beta-synthase (EC 4.2.1.22). Genes: BDW42DRAFT_176791 (A0A2J5HK51)
  L-homocysteine + L-serine = L,L-cystathionine + H2O [RHEA:10112]
